eriodictyol C-glucosylation

Organism: Mimulus guttatus
Source: MguttatusCyc enzyme list, placed on PMN pathways by enzyme name (computationally predicted pathway/genome database)

Identifier: PWY-7188
Synonyms: eriodictyol C-glucosylation
Pathway class: Flavone Biosynthesis
Linked pathways: (2S)-eriodictyol -> luteolin biosynthesis
Expected taxonomic range: Viridiplantae
Expected taxonomic range: Viridiplantae
References: PMID 17404902, 1824129, 16651765, 12026171, 11172671, 20647377, 19411659, 16494903

Summary (from the reference record of this pathway):
C-glycosides are widespread in the plant kingdom and have been shown to occur in at least 20 families of angiosperms. Moreover, they have also been found in insects and microbes [PMID 17404902] and are attributed to a broad range of biological activities. They act as antioxidants [PMID 1824129], show antimicrobial activity [PMID 16651765], facilitate mycorrhizal symbioses [PMID 12026171], screen and protect from UV and are valuable agents in preventing lipoprotein oxidation and cancer development [PMID 11172671] in humans. C-glycosideflavonoids represent the largest group of C-glycosides and are especially dominant in cereals such as maize, wheat and rice [PMID 17404902]. The special attachment of the aglycone directly to the C1 of the pyranose ring of a sugar confers high structural stability to the C-glycosides which even withstand acidic treatment. The pathway has been shown to proceed via 2-hydroxyflavanone precursors. This first committed reaction of the pathway is catalyzed by a flavanone 2-hydroxylase which hydoxylates the corresponding flavanones [PMID 20647377]. The C-glycosyltransferase only acts on the open form of the 2-hydroxyflavanones, i.e. dibenzoylmethane tautomers which are subsequently glycosylated in either the 6C or 8C position of the A ring [PMID 19411659]. In vitro experiments showed that upon acidic treatment the 2-hydroxyflavanone glucosides were dehydrated to the corresponding flavones forming a mixture of 6C and 8C-glycosylflavones. However, in planta experiments demonstrated the existence of a C-glycosylflavanone dehydratase which preferentially catalyzed the formation of 6C-glycosylflavones [PMID 19411659]. C-glycosylflavones extracted from rice revealed a pattern of β-D-glucose attached to 6C and β-D-arabinopyranose attached to 8C of the A-ring whereas in wheat the pattern was β-D-glucose in 6C and β-D-xylopyranose in the 8C position [PMID 16494903]. To date the characterized C-glycosyltransferases only act on UDP-α-D-glucose in vitro [PMID 19411659] and the question whether or not one or more C-glycosyltransferases are involved in the pathway remains to be shown. Besides orientin and isoorientin various other C-glycosylflavones in cereals are produced from either (2S)-naringenin (see C-glycosylflavone biosynthesis I) or (2S)-pinocembrin (see C-glycosylflavone biosynthesis III).

Reaction steps:
1. (2S)-eriodictyol + a reduced [NADPH-hemoprotein reductase] + dioxygen + H+ => 2-hydroxyeriodictyol + an oxidized [NADPH-hemoprotein reductase] + H2O (EC 1.14.14.162; RXN-14077)
   no enzyme is linked to this step in the database
2. 2-hydroxyeriodictyol <=> 1-(3,4-dihydroxyphenyl)-3-(2,4,6-trihydroxyphenyl)propane-1,3-dione + H+ (RXN-14078; spontaneous)
3. UDP-α-D-glucose + 1-(3,4-dihydroxyphenyl)-3-(2,4,6-trihydroxyphenyl)propane-1,3-dione => 1-(3,4-dihydroxyphenyl)-3-(3-C-glucosyl-2,4,6-trihydroxyphenyl)propane-1,3-dione + UDP + H+ (EC 2.4.1.360; RXN-14079)
   enzyme: 1-(3,4-dihydroxyphenyl)-3-(2,4,6-trihydroxyphenyl)propane-1,3-dione 3-C-glucosyltransferase, encoded by Migut.H00660, Migut.H00659, Migut.H00661
4. 1-(3,4-dihydroxyphenyl)-3-(3-C-glucosyl-2,4,6-trihydroxyphenyl)propane-1,3-dione => isoorientin + H2O (EC 4.2.1.M14; RXN-14081)
   no enzyme is linked to this step in the database
5. 1-(3,4-dihydroxyphenyl)-3-(3-C-glucosyl-2,4,6-trihydroxyphenyl)propane-1,3-dione => orientin + H2O (EC 4.2.1.M14; RXN-14082)
   no enzyme is linked to this step in the database
   follows step 3

Genes (3): Migut.H00660, Migut.H00659, Migut.H00661
